IMP biosynthesis via salvage pathway in Maribellus luteus

Class: Purine metabolism. Proteins placed by automatic annotation (unreviewed entries).

Sub-pathway: IMP from hypoxanthine
Step 1 of 1: hypoxanthine phosphoribosyltransferase (EC 2.4.2.8). Genes: hpt (D1614_04940, A0A399T575)
  IMP + diphosphate = hypoxanthine + 5-phospho-alpha-D-ribose 1-diphosphate [RHEA:17973]
  GMP + diphosphate = guanine + 5-phospho-alpha-D-ribose 1-diphosphate [RHEA:25424]
